Glycolate and Glyoxylate Degradation (SMP0405644)

Organism: Prevotella bivia DSM 20514
Category: Metabolite Pathway / Metabolic
Propagated by homology from SMP0000847

Summary
Glycolic acid is introduced into the cytoplasm through either a glycolate / lactate:H+ symporter or a acetate / glycolate transporter. Once inside, glycolic acid reacts with an oxidized electron-transfer flavoprotein through a glycolate oxidase resulting in a reduced acceptor and glyoxylic acid. Glyoxylic acid can also be obtained from the introduction of glyoxylic acid. It can also be obtained from the metabolism of (S)-allantoin. S-allantoin is introduced into the cytoplasm through a purine and pyrimidine transporter(allantoin specific). Once inside, the compound reacts with water through a allantoinase resulting in hydrogen ion and allantoic acid. Allantoic acid then reacts with water and hydrogen ion through a allantoate amidohydrolase resulting in a carbon dioxide, ammonium and S-ureidoglycine. The latter compound reacts with water through a S-ureidoglycine aminohydrolase resulting in ammonium and S-ureidoglycolic acid which in turn reacts with a Ureidoglycolate lyase resulting in urea and glyoxylic acid. Glyoxylic acid can either be metabolized into L-malic acid by a reaction with acetyl-CoA and Water through a malate synthase G which also releases hydrogen ion and Coenzyme A. L-malic acid is then incorporated into the TCA cycle. Glyoxylic acid can also be metabolized by glyoxylate carboligase, releasing a carbon dioxide and tartronate semialdehyde. The latter compound is then reduced by an NADH driven tartronate semialdehyde reductase 2 resulting in glyceric acid. Glyceric acid is phosphorylated by a glycerate kinase 2 resulting in a 3-phosphoglyceric acid. This compound is then integrated into various other pathways: cysteine biosynthesis, serine biosynthesis and glycolysis and pyruvate dehydrogenase.

Proteins
Transporter; Membrane protein; Glycerate kinase; Isoleucine--tRNA ligase; 1,4-Alpha-Glucan branching enzyme; 2-succinyl-5-enolpyruvyl-6-hydroxy-3-cyclohexene-1-carboxylate synthase; Cardiolipin synthase; Pyruvate dehydrogenase

Genes in the diagram
PrebiDRAFT_0524, PrebiDRAFT_2094, PrebiDRAFT_0449, PrebiDRAFT_0173, clpB, PrebiDRAFT_1971, PrebiDRAFT_1032, PrebiDRAFT_1595, PrebiDRAFT_2056, PrebiDRAFT_2136, ileS, PrebiDRAFT_0033, PrebiDRAFT_0387, menD, PrebiDRAFT_1047

Compounds and other labels in the diagram
(S)-(+)-allantoin; (S)-Ureidoglycolic acid; 3-Phosphoglyceric acid; Acetyl-CoA; Adenosine diphosphate; Adenosine triphosphate; Allantoic acid; Allantoin; Ammonium; an oxidized electron-transfer flavoprotein ; Carbon dioxide; Coenzyme A; Glyceric acid; Glycolic acid; Glyoxylic acid; Hydrogen Ion; Isoleucine--tRNA ligase; L-Malic acid; Malate ; NAD; NADH; Phosphate; Protein; quinol; Reduced acceptor; S-ureidoglycine; Tartronate semialdehyde; Water

Reactions among these elements
1. 3-Phosphoglyceric acid + Adenosine triphosphate <=> Glyceric acid + Adenosine diphosphate; catalysed by Glycerate kinase
2. 3-Phosphoglyceric acid + Adenosine diphosphate <=> Adenosine triphosphate + Glyceric acid; catalysed by Glycerate kinase, glycerate kinase, Glycerate Kinase